MapMan bin: Protein biosynthesis > ribosome biogenesis > large ribosomal subunit (LSU) > LSU proteome
Species: Asparagus officinalis
Database: MapMan bin assignment (PLAZA 5.0)
Identifier: 17.1.2.1
Parent bin: Protein biosynthesis > ribosome biogenesis > large ribosomal subunit (LSU)
Child terms with annotated genes: Protein biosynthesis > ribosome biogenesis > large ribosomal subunit (LSU) > LSU proteome > component RPL3 (3); Protein biosynthesis > ribosome biogenesis > large ribosomal subunit (LSU) > LSU proteome > component RPL10a (2); Protein biosynthesis > ribosome biogenesis > large ribosomal subunit (LSU) > LSU proteome > component RPL11 (2); Protein biosynthesis > ribosome biogenesis > large ribosomal subunit (LSU) > LSU proteome > component RPL12 (1); Protein biosynthesis > ribosome biogenesis > large ribosomal subunit (LSU) > LSU proteome > component RPL13 (2); Protein biosynthesis > ribosome biogenesis > large ribosomal subunit (LSU) > LSU proteome > component RPL13a (2); Protein biosynthesis > ribosome biogenesis > large ribosomal subunit (LSU) > LSU proteome > component RPL14 (2); Protein biosynthesis > ribosome biogenesis > large ribosomal subunit (LSU) > LSU proteome > component RPL15 (3); Protein biosynthesis > ribosome biogenesis > large ribosomal subunit (LSU) > LSU proteome > component RPL17 (4); Protein biosynthesis > ribosome biogenesis > large ribosomal subunit (LSU) > LSU proteome > component RPL18 (5); Protein biosynthesis > ribosome biogenesis > large ribosomal subunit (LSU) > LSU proteome > component RPL18a (3); Protein biosynthesis > ribosome biogenesis > large ribosomal subunit (LSU) > LSU proteome > component RPL4 (2); Protein biosynthesis > ribosome biogenesis > large ribosomal subunit (LSU) > LSU proteome > component RPL19 (4); Protein biosynthesis > ribosome biogenesis > large ribosomal subunit (LSU) > LSU proteome > component RPL21 (2); Protein biosynthesis > ribosome biogenesis > large ribosomal subunit (LSU) > LSU proteome > component RPL22 (3); Protein biosynthesis > ribosome biogenesis > large ribosomal subunit (LSU) > LSU proteome > component RPL23 (4); Protein biosynthesis > ribosome biogenesis > large ribosomal subunit (LSU) > LSU proteome > component RPL23a (3); Protein biosynthesis > ribosome biogenesis > large ribosomal subunit (LSU) > LSU proteome > component RPL24 (1); Protein biosynthesis > ribosome biogenesis > large ribosomal subunit (LSU) > LSU proteome > component RPL26 (1); Protein biosynthesis > ribosome biogenesis > large ribosomal subunit (LSU) > LSU proteome > component RPL27 (1); Protein biosynthesis > ribosome biogenesis > large ribosomal subunit (LSU) > LSU proteome > component RPL27a (1); Protein biosynthesis > ribosome biogenesis > large ribosomal subunit (LSU) > LSU proteome > component RPL28 (2); Protein biosynthesis > ribosome biogenesis > large ribosomal subunit (LSU) > LSU proteome > component RPL5 (2); Protein biosynthesis > ribosome biogenesis > large ribosomal subunit (LSU) > LSU proteome > component RPL30 (3); Protein biosynthesis > ribosome biogenesis > large ribosomal subunit (LSU) > LSU proteome > component RPL31 (3); Protein biosynthesis > ribosome biogenesis > large ribosomal subunit (LSU) > LSU proteome > component RPL32 (2); Protein biosynthesis > ribosome biogenesis > large ribosomal subunit (LSU) > LSU proteome > component RPL34 (3); Protein biosynthesis > ribosome biogenesis > large ribosomal subunit (LSU) > LSU proteome > component RPL35 (4); Protein biosynthesis > ribosome biogenesis > large ribosomal subunit (LSU) > LSU proteome > component RPL35a (3); Protein biosynthesis > ribosome biogenesis > large ribosomal subunit (LSU) > LSU proteome > component RPL36 (3); Protein biosynthesis > ribosome biogenesis > large ribosomal subunit (LSU) > LSU proteome > component RPL36a (2); Protein biosynthesis > ribosome biogenesis > large ribosomal subunit (LSU) > LSU proteome > component RPL37 (4); Protein biosynthesis > ribosome biogenesis > large ribosomal subunit (LSU) > LSU proteome > component RPL6 (2); Protein biosynthesis > ribosome biogenesis > large ribosomal subunit (LSU) > LSU proteome > component RPL37a (3); Protein biosynthesis > ribosome biogenesis > large ribosomal subunit (LSU) > LSU proteome > component RPL40 (1); Protein biosynthesis > ribosome biogenesis > large ribosomal subunit (LSU) > LSU proteome > component RPP1 (2); Protein biosynthesis > ribosome biogenesis > large ribosomal subunit (LSU) > LSU proteome > component RPP2 (4); Protein biosynthesis > ribosome biogenesis > large ribosomal subunit (LSU) > LSU proteome > component RPL7 (4); Protein biosynthesis > ribosome biogenesis > large ribosomal subunit (LSU) > LSU proteome > component RPL7a (3); Protein biosynthesis > ribosome biogenesis > large ribosomal subunit (LSU) > LSU proteome > component RPL8 (2); Protein biosynthesis > ribosome biogenesis > large ribosomal subunit (LSU) > LSU proteome > component RPL9 (3); Protein biosynthesis > ribosome biogenesis > large ribosomal subunit (LSU) > LSU proteome > component RPL10 (3)

Protein biosynthesis > ribosome biogenesis > large ribosomal subunit (LSU) > LSU proteome > component RPL3 (3):
evm.TU.AsparagusV1_10.982.V1.1, evm.TU.AsparagusV1_10.1806.V1.1, evm.TU.AsparagusV1_04.382.V1.1

Protein biosynthesis > ribosome biogenesis > large ribosomal subunit (LSU) > LSU proteome > component RPL10a (2):
evm.TU.AsparagusV1_07.1500.V1.1, evm.TU.AsparagusV1_05.110.V1.1

Protein biosynthesis > ribosome biogenesis > large ribosomal subunit (LSU) > LSU proteome > component RPL11 (2):
- evm.TU.AsparagusV1_01.1566.V1.1
- evm.TU.AsparagusV1_01.2762.V1.1

Protein biosynthesis > ribosome biogenesis > large ribosomal subunit (LSU) > LSU proteome > component RPL12 (1):
- evm.TU.AsparagusV1_01.831.V1.1

Protein biosynthesis > ribosome biogenesis > large ribosomal subunit (LSU) > LSU proteome > component RPL13 (2):
evm.TU.AsparagusV1_05.3587.V1.1, evm.TU.AsparagusV1_10.1760.V1.1

Protein biosynthesis > ribosome biogenesis > large ribosomal subunit (LSU) > LSU proteome > component RPL13a (2):
- evm.TU.AsparagusV1_03.2654.V1.1
- evm.TU.AsparagusV1_07.2899.V1.1

Protein biosynthesis > ribosome biogenesis > large ribosomal subunit (LSU) > LSU proteome > component RPL14 (2):
evm.TU.AsparagusV1_01.794.V1.1, evm.TU.AsparagusV1_Unassigned.929.V1.1

Protein biosynthesis > ribosome biogenesis > large ribosomal subunit (LSU) > LSU proteome > component RPL15 (3):
evm.TU.AsparagusV1_10.779.V1.1, evm.TU.AsparagusV1_08.340.V1.1, evm.TU.AsparagusV1_04.3305.V1.1

Protein biosynthesis > ribosome biogenesis > large ribosomal subunit (LSU) > LSU proteome > component RPL17 (4):
evm.TU.AsparagusV1_06.478.V1.1 evm.TU.AsparagusV1_02.452.V1.1 evm.TU.AsparagusV1_08.2891.V1.1 evm.TU.AsparagusV1_09.1334.V1.1

Protein biosynthesis > ribosome biogenesis > large ribosomal subunit (LSU) > LSU proteome > component RPL18 (5):
evm.TU.AsparagusV1_02.2148.V1.1, evm.TU.AsparagusV1_04.1389.V1.1, evm.TU.AsparagusV1_08.1454.V1.1, evm.TU.AsparagusV1_10.854.V1.1, evm.TU.AsparagusV1_05.123.V1.1

Protein biosynthesis > ribosome biogenesis > large ribosomal subunit (LSU) > LSU proteome > component RPL18a (3):
evm.TU.AsparagusV1_01.772.V1.1 evm.TU.AsparagusV1_04.209.V1.1 evm.TU.AsparagusV1_07.1999.V1.1

Protein biosynthesis > ribosome biogenesis > large ribosomal subunit (LSU) > LSU proteome > component RPL4 (2):
evm.TU.AsparagusV1_03.575.V1.1 evm.TU.AsparagusV1_07.3236.V1.1

Protein biosynthesis > ribosome biogenesis > large ribosomal subunit (LSU) > LSU proteome > component RPL19 (4):
- evm.TU.AsparagusV1_02.2152.V1.1
- evm.TU.AsparagusV1_05.129.V1.1
- evm.TU.AsparagusV1_07.1463.V1.1
- evm.TU.AsparagusV1_08.3265.V1.1

Protein biosynthesis > ribosome biogenesis > large ribosomal subunit (LSU) > LSU proteome > component RPL21 (2):
- evm.TU.AsparagusV1_07.2008.V1.1
- evm.TU.AsparagusV1_10.1884.V1.1

Protein biosynthesis > ribosome biogenesis > large ribosomal subunit (LSU) > LSU proteome > component RPL22 (3):
- evm.TU.AsparagusV1_05.946.V1.1
- evm.TU.AsparagusV1_07.945.V1.1
- evm.TU.AsparagusV1_08.3174.V1.1

Protein biosynthesis > ribosome biogenesis > large ribosomal subunit (LSU) > LSU proteome > component RPL23 (4):
evm.TU.AsparagusV1_01.765.V1.1 evm.TU.AsparagusV1_01.85.V1.1 evm.TU.AsparagusV1_05.3374.V1.1 evm.TU.AsparagusV1_07.2020.V1.1

Protein biosynthesis > ribosome biogenesis > large ribosomal subunit (LSU) > LSU proteome > component RPL23a (3):
- evm.TU.AsparagusV1_10.1775.V1.1
- evm.TU.AsparagusV1_01.1012.V1.1
- evm.TU.AsparagusV1_Unassigned.1134.V1.1

Protein biosynthesis > ribosome biogenesis > large ribosomal subunit (LSU) > LSU proteome > component RPL24 (1):
evm.TU.AsparagusV1_02.1915.V1.1

Protein biosynthesis > ribosome biogenesis > large ribosomal subunit (LSU) > LSU proteome > component RPL26 (1):
evm.TU.AsparagusV1_01.3155.V1.1

Protein biosynthesis > ribosome biogenesis > large ribosomal subunit (LSU) > LSU proteome > component RPL27 (1):
evm.TU.AsparagusV1_05.1979.V1.1

Protein biosynthesis > ribosome biogenesis > large ribosomal subunit (LSU) > LSU proteome > component RPL27a (1):
evm.TU.AsparagusV1_03.1311.V1.1

Protein biosynthesis > ribosome biogenesis > large ribosomal subunit (LSU) > LSU proteome > component RPL28 (2):
- evm.TU.AsparagusV1_01.312.V1.1
- evm.TU.AsparagusV1_05.3568.V1.1

Protein biosynthesis > ribosome biogenesis > large ribosomal subunit (LSU) > LSU proteome > component RPL5 (2):
evm.TU.AsparagusV1_10.1438.V1.1, evm.TU.AsparagusV1_04.1883.V1.1

Protein biosynthesis > ribosome biogenesis > large ribosomal subunit (LSU) > LSU proteome > component RPL30 (3):
evm.TU.AsparagusV1_02.1302.V1.1, evm.TU.AsparagusV1_05.2110.V1.1, evm.TU.AsparagusV1_08.3238.V1.1

Protein biosynthesis > ribosome biogenesis > large ribosomal subunit (LSU) > LSU proteome > component RPL31 (3):
evm.TU.AsparagusV1_01.1080.V1.1, evm.TU.AsparagusV1_01.227.V1.1, evm.TU.AsparagusV1_05.3004.V1.1

Protein biosynthesis > ribosome biogenesis > large ribosomal subunit (LSU) > LSU proteome > component RPL32 (2):
evm.TU.AsparagusV1_04.2054.V1.1, evm.TU.AsparagusV1_10.1294.V1.1

Protein biosynthesis > ribosome biogenesis > large ribosomal subunit (LSU) > LSU proteome > component RPL34 (3):
- evm.TU.AsparagusV1_03.1692.V1.1
- evm.TU.AsparagusV1_03.39.V1.1
- evm.TU.AsparagusV1_07.3528.V1.1

Protein biosynthesis > ribosome biogenesis > large ribosomal subunit (LSU) > LSU proteome > component RPL35 (4):
evm.TU.AsparagusV1_02.203.V1.1 evm.TU.AsparagusV1_05.1787.V1.1 evm.TU.AsparagusV1_05.400.V1.1 evm.TU.AsparagusV1_07.291.V1.1

Protein biosynthesis > ribosome biogenesis > large ribosomal subunit (LSU) > LSU proteome > component RPL35a (3):
evm.TU.AsparagusV1_02.47.V1.1, evm.TU.AsparagusV1_05.270.V1.1, evm.TU.AsparagusV1_07.75.V1.1

Protein biosynthesis > ribosome biogenesis > large ribosomal subunit (LSU) > LSU proteome > component RPL36 (3):
evm.TU.AsparagusV1_10.1127.V1.1, evm.TU.AsparagusV1_07.241.V1.1, evm.TU.AsparagusV1_05.354.V1.1

Protein biosynthesis > ribosome biogenesis > large ribosomal subunit (LSU) > LSU proteome > component RPL36a (2):
evm.TU.AsparagusV1_05.274.V1.1, evm.TU.AsparagusV1_07.76.V1.1

Protein biosynthesis > ribosome biogenesis > large ribosomal subunit (LSU) > LSU proteome > component RPL37 (4):
evm.TU.AsparagusV1_01.767.V1.1, evm.TU.AsparagusV1_04.198.V1.1, evm.TU.AsparagusV1_07.1991.V1.1, evm.TU.AsparagusV1_10.1891.V1.1

Protein biosynthesis > ribosome biogenesis > large ribosomal subunit (LSU) > LSU proteome > component RPL6 (2):
evm.TU.AsparagusV1_01.3336.V1.1, evm.TU.AsparagusV1_05.704.V1.1

Protein biosynthesis > ribosome biogenesis > large ribosomal subunit (LSU) > LSU proteome > component RPL37a (3):
evm.TU.AsparagusV1_03.2061.V1.1 evm.TU.AsparagusV1_04.3149.V1.1 evm.TU.AsparagusV1_08.355.V1.1

Protein biosynthesis > ribosome biogenesis > large ribosomal subunit (LSU) > LSU proteome > component RPL40 (1):
evm.TU.AsparagusV1_09.79.V1.1

Protein biosynthesis > ribosome biogenesis > large ribosomal subunit (LSU) > LSU proteome > component RPP1 (2):
evm.TU.AsparagusV1_06.1955.V1.1, evm.TU.AsparagusV1_07.2563.V1.1

Protein biosynthesis > ribosome biogenesis > large ribosomal subunit (LSU) > LSU proteome > component RPP2 (4):
- evm.TU.AsparagusV1_04.630.V1.1
- evm.TU.AsparagusV1_09.26.V1.1
- evm.TU.AsparagusV1_10.1726.V1.1
- evm.TU.AsparagusV1_01.3596.V1.1

Protein biosynthesis > ribosome biogenesis > large ribosomal subunit (LSU) > LSU proteome > component RPL7 (4):
evm.TU.AsparagusV1_01.643.V1.1 evm.TU.AsparagusV1_02.2067.V1.1 evm.TU.AsparagusV1_04.1898.V1.1 evm.TU.AsparagusV1_05.3524.V1.1

Protein biosynthesis > ribosome biogenesis > large ribosomal subunit (LSU) > LSU proteome > component RPL7a (3):
evm.TU.AsparagusV1_04.1511.V1.1, evm.TU.AsparagusV1_09.202.V1.1, evm.TU.AsparagusV1_10.469.V1.1

Protein biosynthesis > ribosome biogenesis > large ribosomal subunit (LSU) > LSU proteome > component RPL8 (2):
evm.TU.AsparagusV1_10.989.V1.1, evm.TU.AsparagusV1_10.936.V1.1

Protein biosynthesis > ribosome biogenesis > large ribosomal subunit (LSU) > LSU proteome > component RPL9 (3):
evm.TU.AsparagusV1_10.144.V1.1 evm.TU.AsparagusV1_01.1365.V1.1 evm.TU.AsparagusV1_08.183.V1.1

Protein biosynthesis > ribosome biogenesis > large ribosomal subunit (LSU) > LSU proteome > component RPL10 (3):
- evm.TU.AsparagusV1_08.3322.V1.1
- evm.TU.AsparagusV1_07.741.V1.1
- evm.TU.AsparagusV1_05.579.V1.1
